palmitate biosynthesis III

Organism: Daucus carota subsp. Sativus
Source: CarrotCyc enzyme list, placed on PMN pathways by enzyme name (computationally predicted pathway/genome database)

Reaction steps:
1. an acetoacetyl-[acp] + NADPH + H+ => a (3R)-3-hydroxybutanoyl-[acp] + NADP+ (EC 1.1.1.100; RXN-9514)
   no enzyme is linked to this step in the database
2. a (3R)-3-hydroxybutanoyl-[acp] => H2O + a (2E)-but-2-enoyl-[acp] (EC 4.2.1.59; 4.2.1.58-RXN)
   no enzyme is linked to this step in the database
3. a (2E)-but-2-enoyl-[acp] + NADPH + H+ => a butanoyl-[acp] + NADP+ (EC 1.3.1.39, 1.3.1.10; RXN-9515)
   no enzyme is linked to this step in the database
4. a butanoyl-[acp] + a malonyl-[acp] + H+ => a 3-oxohexanoyl-[acp] + CO2 + a soluble [acyl-carrier protein] (EC 2.3.1.179, 2.3.1.41; RXN-9516)
   no enzyme is linked to this step in the database
5. a 3-oxohexanoyl-[acp] + NADPH + H+ => a (3R)-3-hydroxyhexanoyl-[acp] + NADP+ (EC 1.1.1.100; RXN-9518)
   no enzyme is linked to this step in the database
6. a (3R)-3-hydroxyhexanoyl-[acp] => a (2E)-hex-2-enoyl-[acp] + H2O (EC 4.2.1.59; RXN-9520)
   no enzyme is linked to this step in the database
7. a (2E)-hex-2-enoyl-[acp] + NADPH + H+ => a hexanoyl-[acp] + NADP+ (EC 1.3.1.39, 1.3.1.10; RXN-9521)
   no enzyme is linked to this step in the database
8. a hexanoyl-[acp] + a malonyl-[acp] + H+ => a 3-oxooctanoyl-[acp] + CO2 + a soluble [acyl-carrier protein] (EC 2.3.1.179, 2.3.1.41; RXN-9523)
   no enzyme is linked to this step in the database
9. a 3-oxooctanoyl-[acp] + NADPH + H+ => a (3R)-3-hydroxyoctanoyl-[acp] + NADP+ (EC 1.1.1.100; RXN-9524)
   no enzyme is linked to this step in the database
10. a (3R)-3-hydroxyoctanoyl-[acp] => a (2E)-oct-2-enoyl-[acp] + H2O (EC 4.2.1.59; 4.2.1.59-RXN)
   no enzyme is linked to this step in the database
11. a (2E)-oct-2-enoyl-[acp] + NADPH + H+ => an octanoyl-[acp] + NADP+ (EC 1.3.1.39, 1.3.1.10; RXN-9526)
   no enzyme is linked to this step in the database
12. an octanoyl-[acp] + a malonyl-[acp] + H+ => a 3-oxodecanoyl-[acp] + CO2 + a soluble [acyl-carrier protein] (EC 2.3.1.179, 2.3.1.41; RXN-9527)
   no enzyme is linked to this step in the database
13. a 3-oxodecanoyl-[acp] + NADPH + H+ => a (3R)-3-hydroxydecanoyl-[acp] + NADP+ (EC 1.1.1.100; RXN-9528)
   no enzyme is linked to this step in the database
14. a (3R)-3-hydroxydecanoyl-[acp] => a (2E)-dec-2-enoyl-[acp] + H2O (EC 4.2.1.59; RXN-9655)
   no enzyme is linked to this step in the database
15. a (2E)-dec-2-enoyl-[acp] + NADPH + H+ => a decanoyl-[acp] + NADP+ (EC 1.3.1.104, 1.3.1.10, 1.3.1.39; RXN-9530)
   no enzyme is linked to this step in the database
16. a decanoyl-[acp] + a malonyl-[acp] + H+ => a 3-oxododecanoyl-[acp] + CO2 + a soluble [acyl-carrier protein] (EC 2.3.1.179, 2.3.1.41; RXN-9531)
   no enzyme is linked to this step in the database
17. a 3-oxododecanoyl-[acp] + NADPH + H+ => a (3R)-3-hydroxydodecanoyl-[acp] + NADP+ (EC 1.1.1.100; RXN-9532)
   no enzyme is linked to this step in the database
18. a (3R)-3-hydroxydodecanoyl-[acp] => a (2E)-dodec-2-enoyl-[acp] + H2O (EC 4.2.1.59; RXN-9533)
   no enzyme is linked to this step in the database
19. a (2E)-dodec-2-enoyl-[acp] + NADPH + H+ => a dodecanoyl-[acp] + NADP+ (EC 1.3.1.104, 1.3.1.10, 1.3.1.39; RXN-9534)
   no enzyme is linked to this step in the database
20. a dodecanoyl-[acp] + a malonyl-[acp] + H+ => a 3-oxotetradecanoyl-[acp] + CO2 + a soluble [acyl-carrier protein] (EC 2.3.1.41, 2.3.1.179; RXN-9535)
   no enzyme is linked to this step in the database
21. a 3-oxotetradecanoyl-[acp] + NADPH + H+ => a (3R)-3-hydroxytetradecanoyl-[acp] + NADP+ (EC 1.1.1.100; RXN-9536)
   no enzyme is linked to this step in the database
22. a (3R)-3-hydroxytetradecanoyl-[acp] => a (2E)-tetradec-2-enoyl-[acp] + H2O (EC 4.2.1.59; RXN-9537)
   no enzyme is linked to this step in the database
23. a (2E)-tetradec-2-enoyl-[acp] + NADPH + H+ => a myristoyl-[acp] + NADP+ (EC 1.3.1.104, 1.3.1.10, 1.3.1.39; RXN-9538)
   no enzyme is linked to this step in the database
24. a myristoyl-[acp] + a malonyl-[acp] + H+ => a 3-oxohexadecanoyl-[acp] + CO2 + a soluble [acyl-carrier protein] (EC 2.3.1.179, 2.3.1.41; RXN-9539)
   no enzyme is linked to this step in the database
25. a 3-oxohexadecanoyl-[acp] + NADPH + H+ => a (3R)-3-hydroxyhexadecanoyl-[acp] + NADP+ (EC 1.1.1.100; RXN-9540)
   no enzyme is linked to this step in the database
26. a (3R)-3-hydroxyhexadecanoyl-[acp] => H2O + a (2E)-hexadec-2-enoyl-[acp] (EC 4.2.1.59; 4.2.1.61-RXN)
   no enzyme is linked to this step in the database
27. a (2E)-hexadec-2-enoyl-[acp] + NADPH + H+ => a palmitoyl-[acp] + NADP+ (EC 1.3.1.104, 1.3.1.10, 1.3.1.39; RXN-9542)
   no enzyme is linked to this step in the database
28. a palmitoyl-[acp] + H2O => palmitate + a soluble [acyl-carrier protein] + H+ (EC 3.1.2.14; RXN-9549)
   no enzyme is linked to this step in the database
29. palmitate + coenzyme A + ATP => palmitoyl-CoA + diphosphate + AMP (EC 6.2.1.3; RXN-9623)
   enzyme: palmitate-CoA ligase, encoded by DCAR_022082, DCAR_027187, DCAR_027703, DCAR_005043, DCAR_008663, DCAR_005018, DCAR_008744, DCAR_014088, DCAR_003550, DCAR_002394, DCAR_012325, DCAR_029887, DCAR_002393, DCAR_024604, DCAR_011098, DCAR_017432, DCAR_024426, DCAR_022167, DCAR_019669

Genes (19): DCAR_022082, DCAR_027187, DCAR_027703, DCAR_005043, DCAR_008663, DCAR_005018, DCAR_008744, DCAR_014088, DCAR_003550, DCAR_002394, DCAR_012325, DCAR_029887, DCAR_002393, DCAR_024604, DCAR_011098, DCAR_017432, DCAR_024426, DCAR_022167, DCAR_019669

Identifier: PWY-8279
Pathway class: Palmitate Biosynthesis
Linked pathways: an acetoacetyl-[acp] -> fatty acid biosynthesis initiation I
Evidence in the reference record: computational
